MapMan bin: RNA processing > RNA modification > tRNA maturation > tRNA thiolation CTU1-URM1 pathway > sulfur carrier protein (URM1)
Species: Solanum lycopersicum
Database: MapMan bin assignment (MapMan store resource 539)
Identifier: 16.2.4.13.2
Parent bin: RNA processing > RNA modification > tRNA maturation > tRNA thiolation CTU1-URM1 pathway

Genes assigned to this bin (1):
- LOC101266365 (ubiquitin-related modifier 1 homolog 1)
